L-alanine degradation via dehydrogenase pathway in Nocardioides albus

Class: Amino-acid degradation. Proteins placed by automatic annotation (unreviewed entries).

Sub-pathway: NH(3) and pyruvate from L-alanine
Step 1 of 1: alanine dehydrogenase (EC 1.4.1.1). Genes: FHS12_004878 (A0A7W5FB65)
  L-alanine + NAD(+) + H2O = pyruvate + NH4(+) + NADH + H(+) [RHEA:18405]
